A KEGG organism pathway
Organism: Leuconostoc carnosum (Prokaryotes > Bacteria > Bacilli > Leuconostoc)
Projected from a reference pathway through KEGG orthologs, so not all of it need apply to this organism.

[Genes]
C270_t07813: tRNA-Met [K14230]
C270_t07815: tRNA-Met [K14230]
C270_t07819: tRNA-Met [K14230]
C270_t07853: tRNA-Met [K14230]
C270_t07855: tRNA-Met [K14230]
C270_t07859: tRNA-Met [K14230]
C270_03230: molecular chaperone DnaK [K04043]
groEL (C270_01535): chaperonin GroEL [K04077; EC 5.6.1.7]

Name of this pathway: Integrated stress response (ISR) signaling pathway - Leuconostoc carnosum
KEGG pathway lcn04156
Class: Cellular Processes > Cell growth and death
